EMBL GEMs Solitalea canadensis DSM 3403: Mannan Metabolism
Organism: Solitalea canadensis DSM 3403
6 reactions and 2 genes.
The model file names no subsystems; reactions are grouped by the subsystem or pathway that their identifiers have in BiGG, VMH, KEGG or MetaCyc, so a group may be only a fragment of its pathway.

reaction | equation | compartment | EC | gene rule | PMID
Hydrolysis of galactomannan (extracellular) | 149 H2O + Galactomannan (n=600 repeat units mannose, alpha-1,4 man) → 150 Galactomannan(n=4 repeat units mannose, alpha-1,4 man) | extracellular space | - | WP_014680767.1 | -
Hydrolysis of galactomannan (extracellular) | 99 H2O + Galactomannan (n=600 repeat units mannose, alpha-1,4 man) → 100 Galactomannan(n=6 repeat units mannose, alpha-1,4 man) | extracellular space | - | WP_014680767.1 | -
Hydrolysis of galactomannan (extracellular) | 124 H2O + Galactomannan (n=600 repeat units mannose, alpha-1,4 man) → 75 Galactomannan(n=4 repeat units mannose, alpha-1,4 man) + 50 Galactomannan(n=6 repeat units mannose, alpha-1,4 man) | extracellular space | - | WP_014680767.1 | -
Mannase | H2O + Mannotetraose → D-Mannose + Mannotriose (beta-1,4) | cytosol | - | WP_014682178.1 | -
Mannase | H2O + Mannotriose (beta-1,4) → D-Mannose + Mannobiose (beta-1,4) | cytosol | - | WP_014682178.1 | -
Mannase | H2O + Mannobiose (beta-1,4) → 2 D-Mannose | cytosol | - | WP_014682178.1 | -